Organism: Leuconostoc mesenteroides subsp. mesenteroides ATCC 8293. Proteins placed by automatic annotation (unreviewed entries).

Sub-pathway: 1,4-dihydroxy-2-naphthoate from chorismate
Step 3 of 7: 2-succinyl-6-hydroxy-2,4-cyclohexadiene-1-carboxylate synthase (EC 4.2.99.20). Genes: menH (LEUM_0753, Q03Y60)
  5-enolpyruvoyl-6-hydroxy-2-succinyl-cyclohex-3-ene-1-carboxylate = (1R,6R)-6-hydroxy-2-succinyl-cyclohexa-2,4-diene-1-carboxylate + pyruvate [RHEA:25597]
Step 4 of 7: o-succinylbenzoate synthase (EC 4.2.1.113). Genes: menC (LEUM_0754, Q03Y59)
  (1R,6R)-6-hydroxy-2-succinyl-cyclohexa-2,4-diene-1-carboxylate = 2-succinylbenzoate + H2O [RHEA:10196]
Step 5 of 7: o-succinylbenzoate--CoA ligase (EC 6.2.1.26). Genes: menE (LEUM_2021, Q03UN1)
  2-succinylbenzoate + ATP + CoA = 2-succinylbenzoyl-CoA + AMP + diphosphate [RHEA:17009]
Step 6 of 7: 1,4-dihydroxy-2-naphthoyl-CoA synthase (EC 4.1.3.36). Genes: menB (LEUM_0016, Q040D4)
  2-succinylbenzoyl-CoA + H(+) = 1,4-dihydroxy-2-naphthoyl-CoA + H2O [RHEA:26562]

Pathway: 1,4-dihydroxy-2-naphthoate biosynthesis (quinol/quinone metabolism) in Leuconostoc mesenteroides subsp. mesenteroides ATCC 8293.
